Fatty acid biosynthesis in Butyricicoccus porcorum

Class: Lipid metabolism. Proteins placed by automatic annotation (unreviewed entries).

Member: beta-ketoacyl-[acyl-carrier-protein] synthase III (EC 2.3.1.180); branched-chain beta-ketoacyl-[acyl-carrier-protein] synthase (EC 2.3.1.300). Genes: fabH (CBW42_02325, A0A252F701)
  malonyl-[ACP] + acetyl-CoA + H(+) = 3-oxobutanoyl-[ACP] + CO2 + CoA [RHEA:12080]
  2-methylpropanoyl-CoA + malonyl-[ACP] + H(+) = 4-methyl-3-oxopentanoyl-[ACP] + CO2 + CoA [RHEA:42268]
  3-methylbutanoyl-CoA + malonyl-[ACP] + H(+) = 5-methyl-3-oxohexanoyl-[ACP] + CO2 + CoA [RHEA:42272]
  (2S)-2-methylbutanoyl-CoA + malonyl-[ACP] + H(+) = (4S)-4-methyl-3-oxohexanoyl-[ACP] + CO2 + CoA [RHEA:42276]
Member: 3-oxoacyl-[acyl-carrier-protein] reductase (EC 1.1.1.100). Genes: CBW42_02335 (A0A252F6T8)
  a (3R)-hydroxyacyl-[ACP] + NADP(+) = a 3-oxoacyl-[ACP] + NADPH + H(+) [RHEA:17397]
Member: beta-ketoacyl-[acyl-carrier-protein] synthase I (EC 2.3.1.41); beta-ketoacyl-[acyl-carrier-protein] synthase II (EC 2.3.1.179). Genes: CBW42_02340 (A0A252F6N4)
  a fatty acyl-[ACP] + malonyl-[ACP] + H(+) = a 3-oxoacyl-[ACP] + holo-[ACP] + CO2 [RHEA:22836]
  (9Z)-hexadecenoyl-[ACP] + malonyl-[ACP] + H(+) = 3-oxo-(11Z)-octadecenoyl-[ACP] + holo-[ACP] + CO2 [RHEA:55040]
Other members. Genes: acpP (CBW42_02370, A0A252F6N5), CBW42_02345 (A0A252F6Q4), acpP (CBW42_00295, A0A252F7G2)
